Organism: Leersia perrieri
Source: PlantRegMap (part 4 of 4)
Method: promoter scan with the factor's binding motif, no further support

Genes with the motif in their promoter, continued:
LPERR04G06140 LPERR11G06310 LPERR07G01600 LPERR11G00620 LPERR07G12790 LPERR03G34500 LPERR11G20080 LPERR04G05450 LPERR09G11200 LPERR07G05180 LPERR05G22830 LPERR05G04730 LPERR11G06630 LPERR11G00840 LPERR01G09370 LPERR07G11890 LPERR06G20390 LPERR07G18690 LPERR07G20970 LPERR04G06650 LPERR03G19440 LPERR11G14230 LPERR11G09760 LPERR03G06500 LPERR03G30070
LPERR03G10640 LPERR02G02970 LPERR08G08540 LPERR01G08320 LPERR01G15460 LPERR07G23630 LPERR07G02820 LPERR12G13020 LPERR01G18600 LPERR08G07360 LPERR08G02940 LPERR03G31470 LPERR10G00780 LPERR03G04110 LPERR11G17320 LPERR11G02880 LPERR01G05040 LPERR08G04550 LPERR04G17100 LPERR08G15580 LPERR06G17920 LPERR05G09250 LPERR05G10660 LPERR01G07590 LPERR02G08820
LPERR12G03680 LPERR01G09930 LPERR06G14880 LPERR05G01470 LPERR05G18760 LPERR04G23050 LPERR09G11780 LPERR11G17450 LPERR09G08940 LPERR08G02720 LPERR05G23360 LPERR01G18530 LPERR11G07320 LPERR08G19590 LPERR12G10200 LPERR12G15900 LPERR03G31620 LPERR08G15920 LPERR04G09360 LPERR08G17240 LPERR11G13580 LPERR03G29130 LPERR04G24170 LPERR07G16550 LPERR11G05610
LPERR09G11420 LPERR08G06590 LPERR07G00390 LPERR06G23490 LPERR12G12310 LPERR07G21260 LPERR07G00450 LPERR01G21310 LPERR02G29120 LPERR06G11660 LPERR09G15680 LPERR03G03110 LPERR07G20550 LPERR06G19960 LPERR12G14890 LPERR02G11360 LPERR01G21120 LPERR06G02960 LPERR12G11320 LPERR10G06680 LPERR06G11410 LPERR02G21190 LPERR07G20820 LPERR01G31790 LPERR08G16710
LPERR01G24300 LPERR08G12270 LPERR04G25420 LPERR06G23100 LPERR08G17720 LPERR09G13900 LPERR11G08470 LPERR06G02840 LPERR10G13560 LPERR10G14120 LPERR02G21910 LPERR10G10240 LPERR02G28660 LPERR12G00850 LPERR12G03960 LPERR07G21700 LPERR10G07430 LPERR03G31290 LPERR11G09370 LPERR07G09200 LPERR03G27430 LPERR10G10730 LPERR02G24530 LPERR06G20790 LPERR03G32940
LPERR03G15210 LPERR03G21370 LPERR11G08680 LPERR04G07210 LPERR02G28040 LPERR11G02530 LPERR05G09920 LPERR09G02400 EPlLPEG00000001782 LPERR03G23730 LPERR01G01720 LPERR08G01180 LPERR10G09050 LPERR03G04760 LPERR10G03060 LPERR11G04930 LPERR03G32730 LPERR02G25040 EPlLPEG00000001927 LPERR05G01290 LPERR02G24570 LPERR09G06430 LPERR02G12260 LPERR02G11940 LPERR03G29100
LPERR01G29160 LPERR07G08960 LPERR10G10610 LPERR07G01140 LPERR01G02970 LPERR05G17330 LPERR10G06210 LPERR06G09480 LPERR01G31950 LPERR04G01800 LPERR02G13210 LPERR04G05410 LPERR03G12230 LPERR09G04460 LPERR02G12450 LPERR07G08350 LPERR01G04620 LPERR03G18060 LPERR09G03070 LPERR08G10370 LPERR03G18550 LPERR01G35520 LPERR08G08630 LPERR02G16230 LPERR01G01140
LPERR09G14570 LPERR07G11500 LPERR09G04390 LPERR05G11780 LPERR02G23860 LPERR01G07210 LPERR08G01110 LPERR03G23410 LPERR06G20020 LPERR07G01380 LPERR02G24590 LPERR07G07470 LPERR10G04400 LPERR03G30680 LPERR02G18690 LPERR06G22720 LPERR05G15840 LPERR05G21040 LPERR06G15870 LPERR04G12680 LPERR09G06650 LPERR10G05590 LPERR12G06700 LPERR12G00510 LPERR01G05420
LPERR01G00710 LPERR05G00040 LPERR07G17950 LPERR10G01840 LPERR11G09010 LPERR06G05240 LPERR03G24280 LPERR02G00070 LPERR07G06280 LPERR06G13190 LPERR11G14680 LPERR05G12410 LPERR01G19100 LPERR02G23310 LPERR06G00230 LPERR06G03120 LPERR08G19270 LPERR04G19270 LPERR06G06820 LPERR03G32540 LPERR07G09060 LPERR08G12730 LPERR05G05600 LPERR10G03320 LPERR08G05810
LPERR12G04060 LPERR09G04140 LPERR06G00070 LPERR01G09920 LPERR07G20320 LPERR03G04170 LPERR06G14680 LPERR03G31030 LPERR04G09650 LPERR03G34330 LPERR04G19390 LPERR03G00280 LPERR11G07210 LPERR09G15530 LPERR03G25510 LPERR09G04490 EPlLPEG00000000817 LPERR11G17390 LPERR01G01310 LPERR06G03320 LPERR02G24780 LPERR11G02500 LPERR04G06130 LPERR06G18270 LPERR01G14440
LPERR05G18910 LPERR07G01150 LPERR01G27660 LPERR07G15540 LPERR02G16080 LPERR05G16920 LPERR01G19730 LPERR01G15540 LPERR07G08580 LPERR06G10570 LPERR07G19620 LPERR06G07120 LPERR02G01700 LPERR02G30090 LPERR08G17400 LPERR10G00060 LPERR12G12430 LPERR08G11770 LPERR08G00770 LPERR08G14890 LPERR02G30300 LPERR06G00820 LPERR12G15660 LPERR12G09330 LPERR02G28840
LPERR09G12210 LPERR02G02880 LPERR04G11260 LPERR06G06960 LPERR06G15800 LPERR03G15460 LPERR03G10080 LPERR01G06880 LPERR09G03060 LPERR02G10640 LPERR07G04720 LPERR03G31220 LPERR07G23310 LPERR11G07510 LPERR04G17280 LPERR11G20200 LPERR05G21140 LPERR12G09670 LPERR05G07400 LPERR10G00020 LPERR03G21280 LPERR10G10990 LPERR08G12000 LPERR01G15420 LPERR01G04570
LPERR04G05690 EPlLPEG00000001693 LPERR07G23650 LPERR04G18730 LPERR05G17210 LPERR01G29340 LPERR08G13740 LPERR04G26120 LPERR02G25740 LPERR03G34050 LPERR01G29940 LPERR09G01660 LPERR03G31210 LPERR03G11320 LPERR10G10020 LPERR03G30510 LPERR05G16560 LPERR10G12760 LPERR02G21290 LPERR07G05280 LPERR11G12900 LPERR04G12370 LPERR07G17940 LPERR11G20030 LPERR02G07080
LPERR10G13710 LPERR03G06190 LPERR07G15920 LPERR03G10180 LPERR06G09450 LPERR03G14120 LPERR03G30990 LPERR02G29160 LPERR06G13340 NCS6 EPlLPEG00000000720 LPERR03G08250 LPERR06G09780 LPERR06G09210 LPERR01G18080 LPERR02G09010 LPERR05G12080 LPERR01G13980 LPERR12G13490 LPERR04G05660 LPERR06G13730 LPERR01G00390 LPERR02G03510 LPERR01G03520 LPERR04G17140
LPERR06G08900 LPERR02G31750 LPERR03G31480 LPERR10G10820 LPERR01G05730 LPERR02G31800 LPERR03G32800 LPERR02G09600 LPERR05G10490 LPERR04G18230 LPERR11G09630 LPERR01G01230 LPERR04G22610 LPERR12G09840 LPERR04G11520 LPERR01G37100 LPERR06G02520 LPERR10G01010 LPERR12G10830 LPERR10G14520 LPERR06G02990 LPERR08G17830 LPERR05G19150 LPERR01G36870 LPERR05G21820
LPERR04G12220 LPERR05G11170 LPERR01G19180 LPERR09G12840 LPERR07G21130 LPERR02G01060 LPERR01G11630 LPERR05G15130 LPERR07G05540 LPERR08G13260 LPERR10G06070 LPERR01G27980 LPERR07G03820 LPERR08G15410 LPERR12G00620 LPERR05G10330 LPERR04G25200 LPERR05G19140 LPERR05G04070 LPERR05G12550 LPERR12G14700 LPERR02G26000 LPERR08G11430 LPERR06G20620 LPERR06G17580
LPERR10G04930 LPERR06G00530 LPERR08G08500 LPERR12G14460 LPERR03G28380 LPERR02G30360 LPERR01G01910 LPERR01G12750 LPERR04G16640 LPERR05G12510 LPERR10G13780 LPERR10G10270 LPERR08G05950 LPERR01G25780 LPERR07G21530 LPERR12G11430 LPERR12G04110 LPERR12G02200 LPERR06G22240 LPERR11G07360 LPERR12G04430 LPERR03G23390 LPERR11G00920 LPERR12G04000 LPERR10G00920
LPERR09G14560 LPERR12G03740 LPERR04G23000 LPERR05G08510 LPERR08G06760 LPERR02G13640 LPERR03G18880 LPERR08G14840 LPERR09G08880 LPERR05G09780 LPERR10G10890 LPERR01G04970 LPERR03G14860 LPERR02G19360 LPERR02G19470 LPERR03G26480 LPERR01G35090 LPERR11G09950 LPERR02G15530 LPERR02G12220 LPERR04G22130 LPERR12G10740 LPERR02G25420 LPERR03G03070 LPERR03G21850
LPERR12G13820 LPERR05G07920 LPERR05G05660 LPERR07G02110 LPERR09G14830 LPERR01G30740 LPERR08G02020 LPERR08G20510 LPERR07G18360 LPERR11G19810 LPERR01G33590 LPERR06G18920 LPERR12G12450 LPERR01G35780 LPERR02G18330 LPERR07G09380 LPERR11G00070 LPERR02G11440 LPERR04G01190 LPERR02G15870 LPERR03G34260 LPERR12G12970 LPERR11G09940 LPERR05G00380 LPERR08G02760
LPERR10G02130 LPERR05G22810 LPERR07G16510 LPERR09G13600 LPERR03G24450 LPERR11G15540 LPERR07G02390 LPERR04G25010 LPERR12G10940 LPERR12G03760 LPERR07G21910 LPERR06G02100 LPERR03G23560 LPERR08G03250 LPERR05G20740 LPERR03G20590 LPERR07G05270 LPERR06G15560 LPERR01G17270 LPERR01G28060 LPERR02G23550 LPERR01G27800 LPERR01G33230 LPERR06G04960 LPERR04G02790
LPERR03G32650 LPERR07G13200 LPERR11G13300 LPERR01G22620 LPERR04G25180 LPERR04G15750 LPERR06G03380 LPERR02G00480 LPERR11G15980 LPERR01G06440 LPERR01G33730 LPERR07G19120 LPERR11G08510 LPERR08G07050 LPERR05G06030 LPERR08G10250 LPERR01G34990 LPERR06G10880 LPERR07G02010 LPERR03G25600 EPlLPEG00000000663 LPERR02G24750 LPERR03G01770 LPERR04G25810 LPERR12G03410
LPERR07G05740 LPERR08G00760 LPERR05G19700 LPERR01G11110 LPERR09G04620 LPERR05G15320 LPERR06G07070 LPERR12G13750 LPERR01G23600 LPERR04G09680 LPERR04G21000 LPERR01G08710 LPERR01G17560 LPERR01G33050 LPERR12G16880 LPERR07G10170 LPERR08G18020 LPERR03G09690 LPERR12G07870 LPERR11G14600 LPERR11G14690 LPERR08G01960 LPERR04G06770 LPERR09G15700 LPERR12G16300
LPERR02G07600 LPERR09G11950 LPERR03G24240 LPERR08G03350 LPERR09G05130 LPERR03G25190 LPERR06G17940 LPERR02G02920 LPERR04G24080 LPERR09G02500 LPERR02G05080 LPERR04G24790 LPERR04G05000 LPERR12G16320 LPERR05G14550 LPERR04G10390 LPERR06G08080 LPERR02G18890 LPERR05G13390 LPERR03G17000 LPERR06G18070 LPERR01G07710 LPERR01G24500 LPERR03G21910 LPERR01G02200
LPERR03G31240 LPERR01G38640 LPERR07G14810 LPERR04G02490 LPERR08G14120 LPERR11G12990 LPERR04G02980 LPERR06G11220 LPERR01G35560 LPERR02G12720 LPERR06G15230 LPERR01G08860 LPERR03G08320 LPERR07G09610 LPERR02G28180 LPERR01G17080 LPERR01G30950 LPERR07G08560 LPERR07G20610 LPERR05G08490 LPERR12G14670 LPERR03G25080 LPERR05G17510 LPERR11G01620 LPERR09G05410
LPERR03G15610 LPERR08G15640 LPERR01G37940 LPERR01G19670 LPERR03G15500 LPERR01G15320 LPERR04G10780 LPERR04G14270 LPERR01G07820 LPERR08G08670 LPERR11G06070 LPERR07G00170 LPERR08G12790 LPERR12G14270 LPERR05G17040 LPERR03G22340 LPERR10G03810 LPERR01G10660 LPERR01G24660 LPERR06G10740 LPERR07G05760 LPERR12G12390 LPERR09G01710 LPERR10G03020 LPERR01G02890
LPERR07G08390 LPERR03G05670 LPERR11G00050 LPERR12G16270 LPERR06G19010 LPERR10G15310 LPERR05G02880 LPERR02G07950 LPERR06G22540 LPERR05G19580 LPERR03G06060 LPERR10G10170 LPERR02G09990 LPERR02G02640 LPERR03G31610 LPERR02G02730 LPERR02G31960 LPERR06G18600 LPERR03G03030 LPERR01G30960 LPERR07G22910 LPERR07G13490 LPERR03G14830 LPERR11G05700 LPERR08G02240
LPERR01G10230 LPERR02G24240 LPERR01G12040 LPERR09G02450 LPERR12G10620 LPERR01G38020 LPERR09G15240 LPERR10G10070 LPERR01G03860 LPERR01G17210 LPERR09G15930 LPERR08G00610 LPERR02G30980 LPERR07G06810 LPERR10G09320 LPERR09G01810 LPERR06G03410 LPERR02G13980 LPERR07G00910 LPERR11G15930 LPERR03G22090 LPERR10G04780 LPERR03G30420 LPERR06G12410 LPERR10G03300
LPERR11G07870 LPERR12G13530 LPERR12G15920 LPERR04G03750 LPERR01G23070 LPERR04G12210 LPERR02G24930 LPERR08G15180 LPERR04G22820 LPERR04G00800 LPERR07G23740 LPERR07G00370 LPERR01G32660 LPERR06G20930 LPERR01G35220 LPERR04G20980 LPERR03G15770 LPERR06G03170 LPERR04G24330 LPERR06G00270 LPERR09G06810 LPERR05G08980 LPERR11G01100 LPERR01G13950 LPERR06G04950
LPERR06G15600 LPERR05G23870 LPERR11G17290 LPERR03G12360 LPERR07G17060 LPERR11G13150 LPERR04G07130 LPERR04G18640 LPERR07G06740 LPERR08G02260 LPERR11G12270 LPERR05G17420 LPERR02G06820 LPERR12G16480 LPERR01G02060 LPERR01G39980 LPERR05G02800 LPERR01G08150 LPERR07G13110 LPERR10G01660 LPERR10G10720 LPERR01G15440 LPERR10G10160 LPERR12G05870 LPERR12G13860
LPERR06G02020 LPERR08G10090 LPERR01G33860 LPERR10G12670 LPERR01G27520 LPERR11G20090 LPERR01G27390 LPERR08G13310 LPERR02G16020 LPERR06G17820 LPERR11G00190 LPERR10G10560 LPERR06G17640 LPERR11G02480 LPERR05G14390 LPERR10G02790 LPERR08G14310 LPERR11G06680 LPERR01G38740 LPERR07G10900 LPERR01G22190 LPERR01G26680 LPERR03G17410 LPERR06G05300 LPERR05G10440
LPERR02G05070 LPERR05G11250 LPERR04G18480 LPERR06G03990 LPERR03G24220 LPERR11G19760 LPERR09G04470 LPERR12G14900 LPERR04G23970 LPERR05G02310 LPERR05G14680 LPERR03G35260 LPERR01G00120 LPERR07G02190 LPERR09G06600 LPERR11G14000 LPERR12G10700 LPERR01G37470 LPERR03G20990 LPERR02G10740 LPERR06G08300 LPERR08G19340 LPERR04G19900 LPERR07G20420 LPERR10G08340
LPERR06G01500 LPERR07G13180 LPERR11G00380 LPERR12G10030 LPERR11G11350 LPERR08G03310 LPERR06G10100 LPERR05G01280 LPERR04G10920 LPERR01G09010 LPERR07G00750 LPERR06G13990 LPERR01G35110 LPERR01G05350 LPERR08G02540 LPERR02G28220 LPERR08G16810 LPERR07G16340 LPERR01G30620 LPERR05G04790 LPERR10G06780 LPERR02G24550 LPERR02G26720 LPERR05G21880 LPERR03G07400
LPERR11G13940 LPERR05G02940 LPERR07G12600 LPERR01G22760 LPERR09G16240 LPERR09G06220 LPERR04G05210 LPERR12G12720 LPERR12G00080 LPERR05G02710 LPERR12G07780 LPERR04G09080 LPERR03G19940 LPERR11G01390 LPERR09G15230 LPERR06G20410 LPERR05G20510 LPERR03G23310 LPERR05G21450 LPERR08G03070 LPERR10G06090 LPERR10G05960 LPERR11G00930 LPERR05G10390 LPERR12G10860
LPERR02G19860 LPERR02G20620 LPERR06G00470 LPERR01G23430 LPERR03G28670 LPERR03G06720 LPERR07G11250 LPERR01G25630 LPERR09G14130 LPERR05G14140 LPERR02G04480 LPERR11G09050 LPERR12G10660 LPERR09G05820 LPERR07G09040 LPERR03G22420 LPERR06G12500 LPERR03G02280 LPERR04G22020 LPERR12G12910 LPERR07G17360 LPERR02G15820 LPERR11G11950 LPERR05G20040 LPERR07G11970
LPERR09G14610 LPERR04G01520 LPERR12G06800 LPERR02G15050 LPERR10G15680 LPERR10G12850 LPERR06G03690 LPERR04G07580 LPERR07G12690 LPERR08G06910 LPERR03G08380 LPERR01G35550 LPERR01G14320 LPERR02G10900 LPERR01G26720 LPERR07G02200 LPERR03G00820 LPERR01G03410 LPERR04G10940 LPERR05G08430 LPERR01G10960 LPERR01G34310 LPERR02G16980 LPERR06G09700 LPERR06G22020
LPERR12G08300 LPERR06G09120 LPERR12G02610 LPERR02G31820 LPERR08G14210 LPERR01G37680 LPERR05G02220 LPERR11G06250 LPERR09G11430 LPERR03G02060 LPERR09G05770 EPlLPEG00000001127 LPERR11G02680 LPERR09G09640 LPERR05G00350 LPERR11G04650 LPERR03G25700 LPERR03G25910 LPERR06G02780 LPERR12G06150 LPERR04G02590 LPERR03G00860 LPERR05G10950 LPERR11G16400 LPERR02G05800
LPERR03G35430 LPERR01G24590 LPERR06G17410 LPERR01G19540 EPlLPEG00000001488 LPERR12G00440 LPERR10G12170 LPERR03G06260 LPERR12G17060 LPERR11G05010 LPERR01G37610 LPERR02G03150 LPERR05G02730 LPERR03G28340 LPERR03G22260 LPERR04G16780 LPERR08G18350 LPERR01G04240 LPERR11G12460 LPERR06G10020 LPERR08G12040 LPERR11G01850 LPERR04G08680 LPERR12G14780 LPERR12G08330
LPERR07G08320 LPERR11G08780 LPERR09G03950 LPERR11G12240 LPERR07G22460 LPERR04G06720 LPERR07G21620 LPERR04G23190 LPERR01G26280 LPERR02G20730 LPERR02G05360 LPERR04G21550 LPERR04G11440 LPERR01G16800 LPERR08G01010 LPERR11G16570 LPERR01G13510 LPERR07G06880 LPERR01G33410 LPERR07G03450 LPERR10G14720 LPERR01G12920 LPERR02G12280 LPERR11G06880 LPERR07G06010
LPERR06G12400 LPERR08G11420 LPERR03G34150 LPERR02G30780 LPERR11G11310 LPERR02G14230 LPERR02G31350 LPERR12G00640 LPERR05G13250 LPERR02G15400 LPERR02G12600 LPERR01G03050 LPERR06G07170 LPERR07G08800 LPERR02G31340 LPERR01G30310 LPERR01G17760 LPERR04G12010 LPERR10G14290 LPERR06G17290 LPERR02G29740 LPERR11G17420 LPERR02G28860 LPERR07G17000 LPERR06G01460
LPERR01G35460 LPERR12G00540 LPERR05G01980 LPERR09G08870 LPERR06G00910 LPERR06G18390 LPERR04G03140 LPERR04G05780 LPERR07G09050 LPERR10G01520 LPERR08G13110 LPERR06G06440 LPERR03G00240 LPERR07G13230 LPERR11G12960 LPERR12G16800 LPERR10G04150 LPERR11G02620 LPERR02G19570 LPERR07G08830 LPERR12G08770 MOCS3 LPERR06G19940 LPERR01G16890 LPERR09G08960
LPERR05G19540 LPERR05G11680 LPERR07G06930 LPERR01G37300 LPERR02G17080 LPERR02G05480 LPERR08G02550 LPERR09G10900 LPERR05G22350 LPERR08G11410 LPERR07G06170 LPERR01G11690 LPERR02G19950 LPERR11G17850 LPERR03G31040 LPERR04G02840 LPERR05G10200 LPERR01G10490 LPERR06G06040 LPERR07G07660 LPERR01G30300 LPERR04G12050 LPERR07G18800 LPERR06G14790 LPERR10G13660
LPERR04G07870 LPERR05G17740 LPERR11G08310 LPERR04G00190 LPERR12G16400 LPERR08G00440 LPERR02G05170 LPERR01G10200 LPERR04G15500 LPERR07G12390 LPERR02G00490 LPERR12G02020 LPERR12G06740 LPERR06G07400 LPERR04G07450 LPERR08G12060 LPERR10G12300 LPERR11G00160 LPERR03G18510 LPERR04G17760 LPERR06G01830 LPERR01G36900 LPERR03G19300 LPERR11G16290 LPERR06G23470
LPERR06G11810 LPERR01G26540 LPERR03G18590 LPERR12G08370 LPERR07G03990 LPERR12G04160 LPERR04G16180 LPERR10G13480 LPERR07G01940 LPERR03G22600 LPERR10G14450 LPERR02G05650 LPERR10G07710 LPERR05G16440 LPERR08G01230 LPERR11G07110 LPERR03G20820 LPERR03G24910 LPERR06G02450 LPERR06G08090 LPERR09G09270 LPERR06G04170 LPERR03G04370 LPERR10G03770 LPERR07G02530
LPERR09G10330 EPlLPEG00000001431 LPERR03G06490 LPERR05G11320 LPERR01G24420 LPERR01G18670 LPERR09G02740 LPERR09G07470 LPERR12G04260 LPERR09G08670 LPERR08G19500 LPERR06G05070 LPERR09G02350 LPERR04G14980 LPERR04G01870 LPERR06G13540 LPERR01G04160 LPERR01G23810 LPERR05G01520 LPERR03G21710 LPERR01G14910 LPERR08G01380 LPERR03G28360 LPERR09G15910 LPERR04G24760
LPERR04G23010 LPERR01G39260 LPERR01G35870 LPERR10G12900 LPERR02G19810 LPERR01G36880 LPERR07G20280 LPERR10G11100 LPERR01G00340 LPERR04G25770 LPERR04G02090 LPERR05G16370 LPERR06G23380 LPERR02G21250 LPERR08G19470 LPERR05G18290 LPERR05G23140 LPERR07G03510 LPERR04G19260 LPERR04G07500 LPERR01G02600 LPERR02G28050 LPERR03G10270 LPERR03G29440 LPERR01G16000
LPERR12G11530 LPERR09G06500 LPERR08G03040 LPERR08G19210 LPERR02G09180 LPERR11G10300 LPERR08G02320 LPERR04G04840 LPERR04G22770 LPERR08G06570 LPERR02G28740 LPERR06G11400 LPERR10G02060 LPERR04G00900 LPERR05G05850 LPERR09G12930 LPERR02G14570 LPERR11G16630 LPERR09G10050 LPERR03G22950 LPERR11G08660 LPERR01G19330 LPERR05G20590 LPERR05G09440 LPERR06G15620
LPERR04G02960 LPERR11G17180 LPERR12G15450 LPERR06G23810 LPERR04G12350 LPERR06G21740 LPERR02G15860 LPERR04G24510 LPERR07G22190 LPERR06G17460 LPERR02G17360 LPERR08G02670 LPERR07G04140 LPERR12G04770 LPERR08G08320 LPERR08G12710 LPERR01G39190 LPERR10G01280 LPERR03G12030 LPERR10G09940 LPERR04G14710 LPERR05G21160 LPERR04G07460 LPERR09G06000 LPERR02G23820
LPERR03G02810 LPERR05G05680 LPERR11G15680 LPERR07G12610 LPERR07G16670 LPERR09G11720 LPERR03G18840 LPERR05G09330 LPERR01G36970 LPERR03G04920 LPERR11G04440 LPERR03G04070 LPERR05G08820 LPERR11G05290 LPERR08G04350 LPERR08G05030 LPERR10G15410 LPERR08G07610 LPERR03G25810 LPERR02G16310 LPERR09G00400 LPERR10G03840 LPERR06G19370 LPERR02G18950 LPERR11G08630
LPERR03G23990 LPERR07G03890 LPERR09G15790 LPERR07G06080 LPERR02G08220 COQ5 LPERR06G17870 LPERR01G02080 LPERR05G12060 LPERR03G33810 LPERR12G13540 LPERR04G25550 LPERR03G04540 LPERR01G32980 LPERR08G04240 LPERR04G03940 LPERR02G27430 LPERR11G14380 LPERR07G18760 LPERR11G08250 LPERR03G03750 LPERR02G28880 LPERR10G03030 LPERR02G11050 LPERR09G06570
LPERR10G13610 LPERR09G10200 LPERR03G35510 LPERR03G21040 LPERR04G13310 LPERR03G05810 LPERR02G19420 LPERR03G26300 LPERR08G01340 LPERR01G29250 LPERR03G01870 LPERR06G17990 LPERR01G31290 LPERR03G06340 LPERR01G09560 LPERR04G10560 LPERR02G07210 LPERR09G16210 LPERR03G35090 LPERR08G01530 LPERR04G16220 LPERR12G13720 LPERR04G21660 LPERR11G10260 LPERR03G12860
LPERR08G08210 LPERR04G06610 LPERR07G14710 LPERR01G34140 LPERR04G10300 LPERR03G23980 LPERR01G03820 LPERR10G14380 LPERR02G02810 LPERR10G09580 LPERR06G08750 LPERR01G39410 LPERR09G12970 LPERR03G32770 LPERR10G11400 LPERR01G37950 LPERR05G02160 LPERR05G10470 LPERR01G39200 LPERR02G10750 LPERR03G18180 LPERR09G11000 LPERR08G05920 LPERR02G18060 LPERR08G19380
LPERR01G14700 LPERR08G02010 LPERR03G20830 LPERR08G09590 LPERR10G05490 LPERR01G25520 LPERR02G00690 LPERR08G12020 LPERR01G04360 LPERR08G06060 LPERR06G17320 LPERR02G08210 EPlLPEG00000000678 LPERR01G33320 LPERR07G06160 LPERR01G36740 LPERR10G14270 LPERR04G04740 LPERR06G02620 LPERR04G08130 LPERR10G04120 LPERR06G11180 LPERR12G10050 LPERR01G08930 LPERR08G14300
LPERR11G07950 LPERR12G14710 LPERR03G13290 LPERR07G11190 LPERR02G13040 LPERR04G05550 LPERR06G11300 LPERR12G12730 LPERR07G20860 LPERR10G11220 LPERR03G04650 LPERR06G04990 LPERR02G14000 LPERR12G05830 LPERR03G12790 LPERR11G06080 LPERR10G07570 LPERR06G22700 LPERR01G13430 LPERR04G02760 LPERR02G17050 LPERR02G13340 LPERR08G06030 LPERR01G17100 LPERR12G07460
LPERR06G23560 EPlLPEG00000000999 LPERR01G40190 LPERR04G18120 LPERR03G18210 LPERR04G22170 LPERR08G20750 LPERR04G07060 LPERR09G01730 LPERR10G11620 LPERR06G20640 LPERR01G01800 LPERR05G03080 LPERR03G24490 LPERR04G17510 LPERR02G30150 EPlLPEG00000001332 LPERR07G13760 LPERR08G11640 LPERR05G14130 LPERR03G23600 LPERR07G13590 LPERR08G00850 LPERR01G09020 LPERR08G12910
LPERR08G05080 LPERR01G20000 LPERR12G05290 LPERR05G19670 LPERR03G07660 LPERR01G39910 LPERR06G08410 LPERR06G20970 LPERR12G14930 LPERR12G01910 LPERR08G07820 LPERR11G12760 LPERR10G06510 LPERR08G16020 LPERR10G06650 LPERR10G00800 LPERR02G12400 LPERR10G08590 LPERR02G06780 LPERR01G13770 LPERR07G19820 LPERR09G13400 LPERR09G10490 LPERR01G03510 LPERR03G05840
LPERR03G25130 LPERR10G00680 LPERR01G08420 LPERR01G15710 LPERR01G20400 LPERR04G07790 LPERR07G21080 LPERR08G12340 LPERR11G14560 LPERR01G30250 LPERR08G03280 LPERR08G17340 LPERR04G19360 LPERR04G26180 LPERR10G06240 LPERR03G20200 LPERR03G24440 LPERR02G00160 LPERR02G07960 LPERR04G17870 LPERR05G22750 LPERR05G07430 LPERR04G14790 LPERR02G03850 LPERR08G01090
LPERR11G18200 LPERR09G00670 LPERR10G02260 LPERR02G28060 LPERR06G15330 LPERR10G07820 LPERR02G11490 LPERR03G05410 LPERR07G19480 LPERR02G31310 LPERR01G06120 LPERR06G12800 LPERR02G18710 LPERR01G27790 LPERR11G12060 LPERR05G22090 LPERR08G02700 LPERR05G13660 LPERR08G07300 LPERR11G06150 LPERR07G18260 LPERR03G07880 LPERR02G08700 LPERR01G31800 LPERR02G08230
LPERR08G07440 LPERR07G07740 EPlLPEG00000001790 LPERR10G09290 LPERR04G05810 LPERR07G14750 LPERR02G15090 LPERR10G02110 LPERR04G09010 LPERR07G02790 LPERR01G06280 LPERR07G02950 LPERR07G06680 LPERR04G00770 LPERR08G06610 LPERR01G22230 LPERR07G16770 LPERR12G04250 LPERR08G20460 LPERR06G00460 LPERR04G09950 LPERR02G10120 LPERR11G03550 LPERR11G08800 LPERR11G13510
LPERR09G10420 LPERR06G00190 LPERR06G16140 LPERR08G05490 LPERR06G05700 LPERR10G12490 LPERR05G05420 LPERR04G15740 LPERR07G05700 LPERR03G13700 LPERR10G02180 LPERR04G14660 LPERR09G03100 LPERR06G08700 LPERR07G12000 LPERR07G09440 LPERR03G06880 LPERR02G28910 LPERR03G25310 LPERR04G07730 LPERR08G04950 LPERR11G01240 LPERR04G10570 LPERR09G09540 LPERR08G13060
LPERR06G05610 LPERR01G15950 LPERR09G03410 LPERR09G14020 LPERR11G06710 LPERR11G15990 LPERR02G01560 LPERR02G01630 LPERR10G10760 LPERR07G02340 LPERR06G15010 LPERR06G02680 LPERR08G08520 LPERR03G04380 LPERR07G01120 LPERR12G14470 LPERR08G01700 LPERR05G17680 LPERR01G13370 LPERR10G06500 LPERR03G15350 LPERR06G21980 LPERR07G22710 LPERR07G00430 LPERR06G06460
LPERR10G11750 LPERR01G17460 LPERR01G14900 LPERR06G10650 LPERR04G25700 LPERR12G15960 LPERR02G11990 LPERR02G28820 LPERR02G07570 LPERR05G17000 LPERR02G08030 LPERR08G14510 LPERR01G04890 LPERR03G33350 LPERR05G16530 LPERR02G00590 LPERR07G05520 LPERR07G22430 LPERR02G27700 LPERR06G06500 LPERR04G05580 LPERR07G06590 LPERR07G15210 LPERR08G01770 LPERR03G26040
LPERR03G19100 LPERR09G06660 LPERR10G10930 LPERR10G01780 LPERR05G16410 LPERR11G19040 LPERR03G32780 LPERR05G21800 LPERR01G14280 LPERR08G02180 LPERR04G11900 LPERR08G17020 LPERR06G03330 LPERR01G19250 LPERR04G07780 LPERR07G15720 LPERR02G15460 LPERR11G17820 LPERR09G12520 LPERR09G10030 LPERR03G31370 LPERR11G03070 LPERR01G20730 LPERR02G22600 LPERR07G07280
LPERR04G17150 LPERR11G17500 LPERR04G07380 LPERR07G17550 LPERR10G07130 LPERR05G16640 LPERR03G16180 LPERR06G22500 LPERR02G28030 LPERR10G00190 LPERR02G11790 LPERR12G03140 LPERR01G35160 LPERR02G22900 LPERR12G12990 LPERR08G02610 LPERR07G14830 LPERR03G22690 LPERR09G09910 LPERR02G24080 LPERR08G06120 LPERR05G02510 LPERR10G00210 LPERR04G05130 LPERR04G06900
LPERR09G11300 LPERR03G30160 LPERR03G16680 LPERR06G15210 LPERR02G18080 LPERR01G07480 LPERR01G14420 LPERR03G28830 LPERR07G04960 LPERR05G23640 LPERR01G05150 LPERR05G06090 LPERR02G19040 LPERR08G02440 LPERR10G05880 LPERR03G19590 LPERR12G08950 LPERR12G10210 LPERR05G03360 LPERR03G20410 LPERR10G03050 LPERR04G26070 LPERR06G02240 LPERR10G03140 LPERR01G37020
LPERR02G29820 LPERR09G09990 LPERR08G18070 LPERR08G15970 LPERR10G13910 LPERR11G14210 LPERR11G15480 LPERR12G01500 LPERR07G09950 LPERR03G18600 LPERR10G13930 LPERR05G16060 LPERR01G34590 LPERR01G36790 LPERR09G02240 LPERR04G08220 LPERR05G05880 LPERR10G15390 LPERR02G20150 LPERR02G04790 LPERR07G14490 LPERR09G02370 LPERR05G23560 LPERR05G02740 LPERR04G05570
LPERR12G07240 LPERR09G14600 LPERR03G14880 LPERR01G14340 LPERR08G11230 EPlLPEG00000001612 LPERR02G29900 LPERR04G09180 LPERR02G28990 LPERR02G05580 LPERR08G15440 LPERR01G00840 LPERR07G20140 LPERR01G18820 LPERR06G10330 LPERR03G09720 LPERR02G06280 LPERR09G08330 LPERR01G08970 LPERR04G19010 LPERR01G00540 LPERR07G02310 LPERR03G01290 LPERR03G19000 LPERR02G11180
LPERR11G02570 LPERR03G30730 LPERR02G02280 LPERR12G03400 LPERR07G06300 LPERR09G01540 LPERR01G24620 LPERR02G10840 LPERR01G06820 LPERR05G06500 LPERR06G14540 LPERR09G01640 LPERR05G21460 LPERR11G12750 LPERR02G03370 LPERR05G09090 LPERR03G31000 LPERR04G18250 LPERR03G20420 LPERR02G01030 LPERR07G20450 LPERR09G02770 LPERR04G23830 LPERR06G18340 LPERR10G10640
LPERR05G05090 LPERR03G23400 LPERR03G34030 LPERR01G35750 LPERR08G01920 LPERR07G09850 LPERR02G10500 LPERR04G06360 LPERR03G14520 LPERR01G26440 LPERR07G13830 LPERR06G15360 LPERR07G13890 LPERR03G12890 LPERR02G09340 LPERR12G10400 LPERR03G18910 LPERR12G05890 LPERR01G17820 LPERR03G23630 LPERR06G12790 LPERR06G15130 LPERR09G10680 EPlLPEG00000001227 LPERR12G16830
LPERR12G16690 LPERR09G15710 LPERR04G12360 LPERR03G15800 LPERR07G03970 LPERR11G06410 LPERR05G06350 LPERR09G00940 LPERR02G06030 LPERR05G13590 LPERR05G06240 LPERR03G32620 LPERR07G06110 LPERR02G30290 LPERR01G20970 LPERR09G06200 LPERR02G27720 LPERR10G05680 LPERR05G05500 LPERR04G22930 LPERR10G07420 LPERR07G00490 LPERR12G09110 LPERR07G01730 LPERR03G02640
LPERR09G13260 LPERR02G12150 LPERR02G19680 LPERR12G11020 LPERR01G36140 LPERR02G04350 LPERR01G02670 LPERR07G17040 LPERR06G02500 LPERR02G24720 LPERR03G08200 LPERR05G06170 LPERR10G01290 LPERR01G21480 LPERR06G01280 LPERR10G09840 LPERR10G04800 LPERR03G11160 LPERR10G07340 LPERR09G06780 LPERR04G15810 LPERR05G22460 LPERR05G14580 LPERR05G08840 LPERR01G07790
LPERR02G20510 LPERR11G08270 LPERR04G02520 LPERR10G05350 LPERR11G03180 LPERR06G14820 LPERR09G16000 LPERR03G05460 LPERR10G02900 LPERR06G22850 LPERR01G39550 LPERR07G14400 LPERR01G12320 LPERR03G16510 LPERR01G04610 LPERR03G16860 LPERR06G02290 LPERR03G18970 LPERR12G06520 LPERR04G21990 LPERR01G07520 LPERR04G24540 LPERR01G15430 LPERR09G10630 LPERR03G27650
LPERR03G03140 LPERR03G13550 LPERR02G26270 LPERR05G07850 LPERR09G06820 LPERR08G11890 LPERR02G00980 LPERR07G08150 LPERR05G00970 LPERR03G29950 LPERR10G07350 LPERR03G21670 LPERR12G06000 LPERR01G06130 LPERR02G16400 LPERR04G20220

Regulon: LPERR04G20430 targets
